Organism: Mycolicibacterium grossiae. Proteins placed by automatic annotation (unreviewed entries).

Sub-pathway: UDP from UMP (UMPK route)
Step 1 of 1: UMP kinase (EC 2.7.4.22). Genes: pyrH (BEL07_03255, A0A1E8Q9A3)
  UMP + ATP = UDP + ADP [RHEA:24400]

Sub-pathway: CTP from UDP
Step 2 of 2: CTP synthase (glutamine hydrolyzing) (EC 6.3.4.2). Genes: pyrG (BEL07_18785, A0A1E8Q2C4)
  UTP + L-glutamine + ATP + H2O = CTP + L-glutamate + ADP + phosphate + 2 H(+) [RHEA:26426]
  UTP + NH4(+) + ATP = CTP + ADP + phosphate + 2 H(+) [RHEA:16597]
  L-glutamine + H2O = L-glutamate + NH4(+) [RHEA:15889]

Pathway: CTP biosynthesis via de novo pathway (pyrimidine metabolism) in Mycolicibacterium grossiae.
